Organism: Mycobacterium simiae. Proteins placed by automatic annotation (unreviewed entries).

Sub-pathway: L-valine from pyruvate
Step 1 of 4: acetolactate synthase (EC 2.2.1.6). Genes: B5M45_29615 (A0A1X0XJA6), B5M45_25645 (A0A1X0XS94), B5M45_24065 (A0A1X0XSZ0), B5M45_23665 (A0A1X0XVX9), B5M45_23670 (A0A1X0XVY4), B5M45_22600 (A0A1X0XWS7), B5M45_18400 (A0A1X0XZW5), B5M45_13700 (A0A1X0Y4J0), B5M45_14685 (A0A1X0Y4U5), B5M45_04085 (A0A1X0YF09), B5M45_02115 (A0A1X0YGT5), B5M45_01085 (A0A1X0YHQ3), F0Q45_23100 (A0A5B1BFJ9), F0Q45_20110 (A0A5B1BK69), F0Q45_08100 (A0A5B1BTP2), ilvN (F0Q45_08105, A0A5B1BTS9), F0Q45_00460 (A0A5B1BW05), F0Q45_01765 (A0A5B1BX04)
  2 pyruvate + H(+) = (2S)-2-acetolactate + CO2 [RHEA:25249]
Step 2 of 4: ketol-acid reductoisomerase (NADP(+)) (EC 1.1.1.86); ketol-acid reductoisomerase [NAD(P)(+)] (EC 1.1.1.383). Genes: ilvC (B5M45_23660, A0A1X0XW34), ilvC (F0Q45_08110, A0A5B1BUD0)
  (2R)-2,3-dihydroxy-3-methylbutanoate + NADP(+) = (2S)-2-acetolactate + NADPH + H(+) [RHEA:22068]
  (2R,3R)-2,3-dihydroxy-3-methylpentanoate + NADP(+) = (S)-2-ethyl-2-hydroxy-3-oxobutanoate + NADPH + H(+) [RHEA:13493]
Step 3 of 4: dihydroxy-acid dehydratase (EC 4.2.1.9). Genes: ilvD (F0Q45_05215, A0A5B1BSD3)
  (2R)-2,3-dihydroxy-3-methylbutanoate = 3-methyl-2-oxobutanoate + H2O [RHEA:24809]
  (2R,3R)-2,3-dihydroxy-3-methylpentanoate = (S)-3-methyl-2-oxopentanoate + H2O [RHEA:27694]
Step 3 of 4: dihydroxy-acid dehydratase (EC 4.2.1.9). Genes: ilvD (B5M45_14040, A0A1X0Y495)
  (2R,3R)-2,3-dihydroxy-3-methylpentanoate = (S)-3-methyl-2-oxopentanoate + H2O [RHEA:27694]
  (2R)-2,3-dihydroxy-3-methylbutanoate = 3-methyl-2-oxobutanoate + H2O [RHEA:24809]
Step 4 of 4: branched-chain-amino-acid transaminase (EC 2.6.1.42). Genes: B5M45_01535 (A0A1X0YGX8)
  L-leucine + 2-oxoglutarate = 4-methyl-2-oxopentanoate + L-glutamate [RHEA:18321]
  L-isoleucine + 2-oxoglutarate = (S)-3-methyl-2-oxopentanoate + L-glutamate [RHEA:24801]
  L-valine + 2-oxoglutarate = 3-methyl-2-oxobutanoate + L-glutamate [RHEA:24813]
Step 4 of 4: branched-chain-amino-acid transaminase (EC 2.6.1.42). Genes: F0Q45_00525 (A0A5B1BXT1)
  L-isoleucine + 2-oxoglutarate = (S)-3-methyl-2-oxopentanoate + L-glutamate [RHEA:24801]
  L-leucine + 2-oxoglutarate = 4-methyl-2-oxopentanoate + L-glutamate [RHEA:18321]
  L-valine + 2-oxoglutarate = 3-methyl-2-oxobutanoate + L-glutamate [RHEA:24813]

Not placed at a step:
Other members. Genes: B5M45_11105 (A0A1X0Y6R9)

Pathway: L-valine biosynthesis (amino-acid biosynthesis) in Mycobacterium simiae.
